Starch and sucrose metabolism in Cohnella panacarvi Gsoil 349
Subsystem of EMBL GEMs Cohnella panacarvi Gsoil 349, a genome-scale metabolic model of Cohnella panacarvi Gsoil 349. It holds 3 reactions and 3 genes.
The model file names no subsystems; reactions are grouped by the subsystem or pathway that their identifiers have in BiGG, VMH, KEGG or MetaCyc, so a group may be only a fragment of its pathway.

reaction | equation | compartment | EC | gene rule | PMID
BGLA: Beta-glucosidase | H2O + Cellobiose → 2 D-Glucose | cytosol | 3.2.1.74 | WP_027086251.1 | -
MALT: Alpha glucosidase | H2O + Maltose → 2 D-Glucose | cytosol | 3.2.1.20 | WP_035121014.1 | -
MPL: Maltose phosphorylase | Maltose + Phosphate → D-Glucose + Beta D Glucose 1 phosphate | cytosol | 2.4.1.8 | WP_027086187.1 | -

Genes: WP_027086251.1, WP_035121014.1, WP_027086187.1